molybdenum cofactor biosynthesis

Organism: Zea mays B73
Source: MaizeGDB_E2P2_B73 E2P2 pathway table (computationally predicted pathway/genome database)
The source copy stores no step order; order and directions below are inferred from shared metabolites.

Reaction steps:
1. a carboxy-adenylated [small subunit of molybdopterin synthase] + a [molybdopterin synthase sulfurtransferase]-S-sulfanyl-L-cysteine + a reduced two electron carrier => a thiocarboxylated [small subunit of molybdopterin synthase] + a [molybdopterin synthase sulfurtransferase]-L-cysteine + AMP + an oxidized electron carrier + H+ (EC 2.8.1.11; RXN-12473)
   enzyme: molybdopterin synthase sulfurtransferase, encoded by Zm00001eb074840, Zm00001eb188720, Zm00001eb375420
   follows step 5
2. S-adenosyl-L-methionine + GTP + a reduced two electron carrier => (8S)-3',8-cyclo-7,8-dihydroguanosine 5'-triphosphate + L-methionine + 5'-deoxyadenosine + an oxidized electron carrier + H+ (EC 4.1.99.22; RXN-8340)
   enzyme: GTP 3',8-cyclase, encoded by Zm00001eb080710, Zm00001eb244230
3. (8S)-3',8-cyclo-7,8-dihydroguanosine 5'-triphosphate => cyclic pyranopterin phosphate + diphosphate (EC 4.6.1.17; RXN-17809)
   enzyme: cyclic pyranopterin monophosphate synthase, encoded by Zm00001eb080710
4. cyclic pyranopterin phosphate + 2 thiocarboxylated [small subunit of molybdopterin synthase] + H2O => molybdopterin + 2 small subunit of molybdopterin synthase + 3 H+ (EC 2.8.1.12; RXN-8342)
   enzyme: molybdopterin synthase, encoded by Zm00001eb208120
   follows step 1
5. a small subunit of molybdopterin synthase + ATP + H+ => a carboxy-adenylated [small subunit of molybdopterin synthase] + diphosphate (EC 2.7.7.80; RXN-11361)
   enzyme: molybdopterin-synthase adenylyltransferase, encoded by Zm00001eb074840, Zm00001eb188720, Zm00001eb375420
6. adenylyl-molybdopterin + molybdate + H+ => MoO2-molybdopterin cofactor + AMP + H2O (EC 2.10.1.1; RXN-8348)
   enzyme: molybdopterin molybdotransferase, encoded by Zm00001eb067470, Zm00001eb432770

Genes (8): Zm00001eb074840, Zm00001eb188720, Zm00001eb375420, Zm00001eb080710, Zm00001eb244230, Zm00001eb208120, Zm00001eb067470, Zm00001eb432770

Identifier: PWY-6823
Pathway class: Molybdenum-Containing Cofactor Biosynthesis
Linked pathways: molybdopterin -> molybdenum cofactor biosynthesis
Evidence in the reference record: experimental

Summary (from the reference record of this pathway):
General Background The transition element molybdenum (Mo) has been long known as an essential micronutrient across the kingdoms of plants, animals, fungi and bacteria. However, molybdate itself is catalytically inactive and, with the exception of bacterial nitrogenase, needs to be activated through complexation by a special cofactor. There are several molybdenum cofactors, including molybdopterin (MPT), guanylyl molybdenum cofactor (MGD), cytidylyl molybdenum cofactor, or others [PMID 1587808]. The chemical nature and biosynthesis of molybdenum cofactors have been investigated in detail in bacteria [PMID 7836363, 8514783, 8514782, 1587808, 14761975] and plants [PMID 16669776, 16784786, 12147719, 16234918, 9421926]. All of the different cofactors are synthesized from molybdopterin (MPT). The variability of the molybdenum cofactors found in bacteria is achieved by the attachment of GMP, AMP, IMP, or CMP to the phosphate group of MPT. The MPT structure is conserved in all organisms and it has been demonstrated that its biosynthesis is preserved in bacteria and plants alike. It is produced from GTP via cyclic pyranopterin monophosphate (precursor Z) in two steps catalyzed by cyclic pyranopterin monophosphate synthase and molybdopterin synthase [PMID 7890743]. The small subunits of MPT synthases from different organisms (such as the bacterial MoaD protein) contain a double glycine motif at the C terminus. The free carboxylate group of the terminal glycine is activated by an accessory protein (MoeB in bacteria, MOCS3 in humans and Cnx5 in plants) to a carboxy-adenylate form, which is then sulfurylated by a sulfurase, resulting in a thiocarboxylate. Each small subunit in the complex donates the sulfur atom of the thiocarboxylate to cyclic pyranopterin monophosphate, resulting in formation of molybdopterin [PMID 11459846]. The insertion of Mo into molybdopterin, forming the biologically active prosthetic group, is catalyzed in eukaryotes by a multifunctional two-domain protein. The protein first activates molybdopterin to adenylyl-molybdopterin [PMID 15504727, 9341109, 11554796, 12590921, 10823911] and then inserts molybdate into the cofactor in a step that involves AMP cleavage [PMID 16636046, 15504727]. In a somewhat analogous manner, in Escherichia coli the MoeA protein mediates ligation of Mo to molybdopterin while the MogA protein enhances this process in an ATP-dependent manner [PMID 17198377]. The insertion of Mo coincides with the release of copper bound to the molybdopterin dithiolate sulfur [PMID 15306815] which seems to play a more stabilizing role of MPT-AMP than being actively involved in Mo insertion [PMID 16636046]. About This Pathway A difference between the prokaryotic and eukaryotic pathways occurs early in the pathway. In the bacterial pathway, the cysteine desulfurase (IscS) transfers a sulfur atom from L-cysteine directly to the small subunit of the MPT synthase, MoaD. In the eukaryotic pathway the sulfur from L-cysteine is first transferred to a cysteine desulfurylase (NFS1) [PMID 18650437], which transfers it to the sulfurylase domain of MOCS3. The latter transfers the sulfur to the small subunit of the molybdopterin synthase. Other differences between the two pathways are at the enzyme level. Some of the eukaryotic enzymes are fusion proteins with two functional domains, each catalyzing a different step in the pathway, while the bacterial proteins are single domain enzymes and catalyze only a single step.
